Prostaglandin biosynthesis in Brachionus plicatilis

Class: Lipid metabolism. Proteins placed by automatic annotation (unreviewed entries).

Member: prostaglandin-E synthase (EC 5.3.99.3). Genes: BpHYR1_003541 (A0A3M7QD63)
  prostaglandin H2 = prostaglandin E2 [RHEA:12893]
  prostaglandin H2 = (12S)-hydroxy-(5Z,8E,10E)-heptadecatrienoate + malonaldehyde [RHEA:48644]
